A KEGG organism pathway
Organism: Andrographis paniculata (Eukaryotes > Plants > Eudicots > Acanthus family)
Genes are placed on KEGG's reference pathway by orthology. The organism may not use every step.

Interactions and regulation (reference wiring, genes placed by orthology)
- Key: -> activation, -| inhibition, => induced expression, =| repressed expression, --- binding, -+- dissociation, ..> indirect effect, -/- lost interaction, ... state change.
- the complex of 127266445 [PHYB] + 127252512 [PIF3]/127262610 [PIF3] => 127260530 [LHY]
- 127260530 [LHY] =| 127241837 [TOC1]/127255322 [TOC1]; 127255188 [TCP21]
- 127241837 [TOC1]/127255322 [TOC1] -| 127255188 [TCP21]
- 127241837 [TOC1]/127255322 [TOC1] =| 127247003 [GI]
- 127252512 [PIF3]/127262610 [PIF3] --- 127266445 [PHYB]
- 127250315 [ELF3]/127255463 [ELF3] -| 127266445 [PHYB]
- 127266445 [PHYB] ... 127266445 [PHYB]
- 127252239 [PRR7] =| 127260530 [LHY]
- 127245117 [PRR5]/127256174 [PRR5]/127259634 [PRR5] =| 127260530 [LHY]
- 127260573 [PHYA] ... 127260573 [PHYA]
- 127252512 [PIF3]/127262610 [PIF3] --- 127260573 [PHYA]
- 127242669 [CRY1]/127246756 [CRY1]/127249406 [CRY2] -| the complex of 127244745 [RFWD2]/127253350 [RFWD2]/127254609 [RFWD2] + 127250315 [ELF3]/127255463 [ELF3]; the complex of 127244745 [RFWD2]/127253350 [RFWD2]/127254609 [RFWD2] + 127243286 [SPA1_2]/127260735 [SPA1_2]/127248149 [SPA3_4]
- the complex of 127244745 [RFWD2]/127253350 [RFWD2]/127254609 [RFWD2] + 127243286 [SPA1_2]/127260735 [SPA1_2]/127248149 [SPA3_4] -| 127250261 [HY5] (ubiquitination)
- the complex of 127244745 [RFWD2]/127253350 [RFWD2]/127254609 [RFWD2] + 127250315 [ELF3]/127255463 [ELF3] -| 127247003 [GI] (ubiquitination)
- 127247003 [GI] -> the complex of 127260944 [FKF1] + 127247003 [GI]; the complex of 127256649 [ZTL]/127258145 [ZTL] + 127247003 [GI]
- 127247003 [GI] => 127240217 [CO]
- the complex of 127256649 [ZTL]/127258145 [ZTL] + 127247003 [GI] -| 127241837 [TOC1]/127255322 [TOC1] (ubiquitination)
- 127240217 [CO] => 127241418 [FT] group (127241418 [FT], 127243879 [FT], 127244919 [FT], 127249675 [FT], 127249955 [FT], 127249956 [FT], 127249957 [FT], 127249959 [FT], 127249960 [FT], 127252038 [FT])

Genes
- 127266445: phytochrome B-like [K12121]
- 127260573: phytochrome [K12120]
- 127252512: transcription factor PIF3-like isoform X1 [K12126]
- 127262610: transcription factor PIF3-like [K12126]
- 127250315: protein EARLY FLOWERING 3-like [K12125]
- 127255463: protein EARLY FLOWERING 3-like [K12125]
- 127252239: two-component response regulator-like APRR7 isoform X1 [K12129]
- 127245117: two-component response regulator-like APRR5 isoform X1 [K12130]
- 127256174: two-component response regulator-like APRR3 [K12130]
- 127259634: two-component response regulator-like APRR5 [K12130]
- 127260530: protein LATE ELONGATED HYPOCOTYL [K12133]
- 127242002: casein kinase II subunit alpha-2-like [K03097; EC 2.7.11.1]
- 127246390: casein kinase II subunit alpha-2-like [K03097; EC 2.7.11.1]
- 127248801: casein kinase II subunit alpha-4, chloroplastic [K03097; EC 2.7.11.1]
- 127258000: casein kinase II subunit alpha-2 [K03097; EC 2.7.11.1]
- 127245400: putative casein kinase II subunit beta-4 [K03115]
- 127250482: casein kinase II subunit beta-1-like isoform X1 [K03115]
- 127252687: casein kinase II subunit beta-1-like [K03115]
- 127262781: casein kinase II subunit beta-1-like isoform X1 [K03115]
- 127255188: transcription factor TCP7-like [K16221]
- 127241837: two-component response regulator-like APRR1 [K12127]
- 127255322: two-component response regulator-like APRR1 [K12127]
- 127256649: adagio protein 1-like [K12115]
- 127258145: adagio protein 1-like [K12115]
- 127247003: protein GIGANTEA [K12124]
- 127249220: chalcone synthase [K00660; EC 2.3.1.74]
- 127242669: cryptochrome-1-like [K12118]
- 127246756: cryptochrome-1 isoform X1 [K12118]
- 127249406: cryptochrome-1 [K12119]
- 127244745: WD repeat-containing protein RUP2 [K10143; EC 2.3.2.27]
- 127253350: E3 ubiquitin-protein ligase COP1-like [K10143; EC 2.3.2.27]
- 127254609: E3 ubiquitin-protein ligase COP1-like isoform X1 [K10143; EC 2.3.2.27]
- 127260944: adagio protein 3 [K12116]
- 127240217: zinc finger protein CONSTANS-LIKE 2-like [K12135]
- 127241418: protein HEADING DATE 3A-like [K16223]
- 127243879: protein HEADING DATE 3A-like [K16223]
- 127244919: protein FLOWERING LOCUS T-like isoform X1 [K16223]
- 127249675: protein RICE FLOWERING LOCUS T 1-like [K16223]
- 127249955: protein FLOWERING LOCUS T-like isoform X1 [K16223]
- 127249956: protein FLOWERING LOCUS T-like isoform X1 [K16223]
- 127249957: protein HEADING DATE 3A-like [K16223]
- 127249959: protein HEADING DATE 3A-like [K16223]
- 127249960: protein HEADING DATE 3A-like [K16223]
- 127252038: protein RICE FLOWERING LOCUS T 1-like [K16223]
- 127243286: protein SPA1-RELATED 2 [K16240]
- 127260735: protein SUPPRESSOR OF PHYA-105 1-like [K16240]
- 127248149: protein SPA1-RELATED 4-like isoform X1 [K26557]
- 127250261: transcription factor HY5 [K16241]

The pathway described above: Circadian rhythm - plant - Andrographis paniculata
KEGG pathway apan04712
Class: Organismal Systems > Environmental adaptation

The circadian system is an endogenous rhythm with the period of about 24 hours to provide temporal organization of biological activity. In Arabidopsis the circadian oscillator at the core of this system is composed of the interlocked feedback loop formed by the major transcriptional factors CCA1 (circadian clock associated), LHY (late elongated hypocotyl) and TOC1 (timing of cab), a pseudo response regulator (PRR). The morning-expressed CCA1/LHY Myb transcription factors suppress TOC1 expression by binding to its promoter. Moreover, CCA1/LHY activates the expression of PRR7/9 in the morning and then PRR7/9 repress the transcription of CCA1/LHY during the rest of the day. By contrast, the evening-expressed TOC1 activates the expression of CCA1/LHY.
